A KEGG organism pathway
Organism: Pseudomonas lalucatii (Prokaryotes > Bacteria > other Gammaproteobacteria > Pseudomonas)
Derived from the reference map by orthology, which does not show that the pathway is active here.
Only part of this genome's gene assignments is listed here.

[Reactions]
  2-Dehydropantoate <=> (R)-Pantoate. (R)-Pantoate + NADP+ <=> 2-Dehydropantoate + NADPH + H+ (R02472, EC 1.1.1.169). Catalysed by 2-dehydropantoate 2-reductase: I0D68_03600.
  L-Aspartate => beta-Alanine. L-Aspartate <=> beta-Alanine + CO2 (R00489, EC 4.1.1.11). Catalysed by aspartate 1-decarboxylase: I0D68_05820.
  Dephospho-CoA => CoA. ATP + Dephospho-CoA <=> ADP + CoA (R00130, EC 2.7.1.24). Catalysed by dephospho-CoA kinase: I0D68_13570.
  CoA + Apo-[acyl-carrier protein] => Acyl-carrier protein + Adenosine 3',5'-bisphosphate. CoA + Apo-[acyl-carrier protein] <=> Adenosine 3',5'-bisphosphate + Acyl-carrier protein (R01625, EC 2.7.8.7). Catalysed by enterobactin synthetase component D / holo-[acyl-carrier protein] synthase: I0D68_02385.
  Acyl-carrier protein => Pantetheine 4'-phosphate + Apo-[acyl-carrier protein]. Acyl-carrier protein + H2O <=> Pantetheine 4'-phosphate + Apo-[acyl-carrier protein] (R01623, EC 3.1.4.14). Catalysed by acyl carrier protein phosphodiesterase: I0D68_14365.
  Pyruvate => (S)-2-Acetolactate. (S)-2-Acetolactate + CO2 <=> 2 Pyruvate (R00226, EC 2.2.1.6). Catalysed by acetolactate synthase I/III small subunit: ilvN (I0D68_05530).
  (S)-2-Acetolactate => (R)-2,3-Dihydroxy-3-methylbutanoate. (R)-2,3-Dihydroxy-3-methylbutanoate + NADP+ <=> (S)-2-Acetolactate + NADPH + H+ (R04439, EC 1.1.1.86). Catalysed by ketol-acid reductoisomerase: ilvC (I0D68_05520).

The pathway described above: Pantothenate and CoA biosynthesis - Pseudomonas lalucatii
KEGG pathway plau00770
Class: Metabolism > Metabolism of cofactors and vitamins
